Organism: Rhizopogon vesiculosus. Proteins placed by automatic annotation (unreviewed entries).

Sub-pathway: 2-oxobutanoate from L-threonine
Step 1 of 1: threonine ammonia-lyase (EC 4.3.1.19). Genes: AZE42_02092 (A0A1J8QIZ1)
  L-threonine = 2-oxobutanoate + NH4(+) [RHEA:22108]

Sub-pathway: L-isoleucine from 2-oxobutanoate
Step 1 of 4: acetolactate synthase (EC 2.2.1.6). Genes: AZE42_05513 (A0A1J8QEM7), AZE42_05786 (A0A1J8QJ36)
  2 pyruvate + H(+) = (2S)-2-acetolactate + CO2 [RHEA:25249]
Step 2 of 4: ketol-acid reductoisomerase (NADP(+)) (EC 1.1.1.86); ketol-acid reductoisomerase [NAD(P)(+)] (EC 1.1.1.383). Genes: AZE42_08265 (A0A1J8Q2C0)
  (2R)-2,3-dihydroxy-3-methylbutanoate + NADP(+) = (2S)-2-acetolactate + NADPH + H(+) [RHEA:22068]
  (2R,3R)-2,3-dihydroxy-3-methylpentanoate + NADP(+) = (S)-2-ethyl-2-hydroxy-3-oxobutanoate + NADPH + H(+) [RHEA:13493]
Step 3 of 4: dihydroxy-acid dehydratase (EC 4.2.1.9). Genes: AZE42_01390 (A0A1J8Q8L3)
  (2R)-2,3-dihydroxy-3-methylbutanoate = 3-methyl-2-oxobutanoate + H2O [RHEA:24809]
  (2R,3R)-2,3-dihydroxy-3-methylpentanoate = (S)-3-methyl-2-oxopentanoate + H2O [RHEA:27694]

Not placed at a step:
Other members. Genes: AZE42_11678 (A0A1J8PE97)

Pathway: L-isoleucine biosynthesis (amino-acid biosynthesis) in Rhizopogon vesiculosus.
